EMBL GEMs Brevibacterium album DSM 18261: Pyrimidine metabolism
Organism: Brevibacterium album DSM 18261
4 reactions and 3 genes.
The model file names no subsystems; reactions are grouped by the subsystem or pathway that their identifiers have in BiGG, VMH, KEGG or MetaCyc, so a group may be only a fragment of its pathway.

- CTP + H+ + H2O => Ammonium + UTP in the cytosol. DCTP deaminase (EC 3.5.4.13), encoded by WP_029088468.1.
- Cytidine + ITP => CMP + H+ + IDP in the cytosol. ITP:cytidine 5'-phosphotransferase (EC 2.7.1.48), encoded by WP_029090344.1.
- DUMP + H+ + 5,10-Methylenetetrahydrofolate + NADPH => DTMP + NADP+ + 5,6,7,8-Tetrahydrofolate in the cytosol. Thymidylate synthase (FAD dependent) (EC 2.1.1.148), encoded by WP_029090073.1.
- ITP + Uridine => H+ + IDP + UMP in the cytosol. Uridine kinase (ITP:Uridine) (EC 2.7.1.48), encoded by WP_029090344.1.